Galactose metabolism - Planococcus daihaiensis
KEGG pathway pdai00052
Organism: Planococcus daihaiensis (Prokaryotes > Bacteria > Bacilli > Planococcus)
Projected from a reference pathway through KEGG orthologs, so not all of it need apply to this organism.
Only part of this genome's gene assignments is listed here.
Class: Metabolism > Carbohydrate metabolism

[Reactions]
  UDP-alpha-D-galactose <=> UDP-glucose. UDP-glucose <=> UDP-alpha-D-galactose (R00291, EC 5.1.3.2). Catalysed by UDP-glucose 4-epimerase: galE (DHX103_03475).
